# Nucleotide excision repair - Halosimplex litoreum
KEGG pathway hlt03420
Organism: Halosimplex litoreum (Prokaryotes > Archaea > Methanobacteriota > Halosimplex)
Derived from the reference map by orthology, which does not show that the pathway is active here.
Class: Genetic Information Processing > Replication and repair

Nucleotide excision repair (NER) is a mechanism to recognize and repair bulky DNA damage caused by compounds, environmental carcinogens, and exposure to UV-light. In humans hereditary defects in the NER pathway are linked to at least three diseases: xeroderma pigmentosum (XP), Cockayne syndrome (CS), and trichothiodystrophy (TTD). The repair of damaged DNA involves at least 30 polypeptides within two different sub-pathways of NER known as transcription-coupled repair (TCR-NER) and global genome repair (GGR-NER). TCR refers to the expedited repair of lesions located in the actively transcribed strand of genes by RNA polymerase II (RNAP II). In GGR-NER the first step of damage recognition involves XPC-hHR23B complex together with XPE complex (in prokaryotes, uvrAB complex). The following steps of GGR-NER and TCR-NER are similar.

Genes:
- uvrA (I7X12_14535): excinuclease ABC subunit UvrA [K03701]
- uvrB (I7X12_13675): excinuclease ABC subunit UvrB [K03702]
- I7X12_13610: excinuclease ABC subunit C [K03703]
- I7X12_11605: ATP-dependent helicase [K03657; EC 5.6.2.4]
- ligA (I7X12_13570): NAD-dependent DNA ligase LigA [K01972; EC 6.5.1.2]
- I7X12_18960: DEAD/DEAH box helicase [K10843; EC 5.6.2.4]
- I7X12_09815: ATP-dependent DNA helicase [K10844; EC 5.6.2.3]
- I7X12_11615: ATP-dependent DNA helicase [K10844; EC 5.6.2.3]
- I7X12_13095: single-stranded DNA binding protein [K07466]
- I7X12_10605: hypothetical protein [K10848; EC 3.1.-.-]
- I7X12_08725: DNA polymerase sliding clamp [K04802]
- I7X12_18280: ATP-dependent DNA ligase [K10747; EC 6.5.1.1, 6.5.1.6, 6.5.1.7]
